Glyoxylate and dicarboxylate metabolism in Actinoalloteichus hymeniacidonis HPA177 T DSM 45092 T
Subsystem of EMBL GEMs Actinoalloteichus hymeniacidonis HPA177 T DSM 45092 T, a genome-scale metabolic model of Actinoalloteichus hymeniacidonis HPA177 T DSM 45092 T. It holds 3 reactions and 4 genes.
The model file names no subsystems; reactions are grouped by the subsystem or pathway that their identifiers have in BiGG, VMH, KEGG or MetaCyc, so a group may be only a fragment of its pathway.

- Glycolate + O2 → Glyoxylate + Hydrogen peroxide in the cytosol. Glycolate oxidase (EC 1.1.3.15), encoded by WP_069850229.1 or WP_069854171.1.
- Glyoxylate + H2O + NAD+ → 2 H+ + NADH + Oxalate in the cytosol. Glyoxylate oxidase, encoded by WP_069852322.1.
- Glycine + H2O + O2 → Glyoxylate + Hydrogen peroxide + Ammonium in the cytosol. Glycine oxidase (EC 1.4.3.19, 1.4.3.3), encoded by WP_069849660.1.

Genes: WP_069852322.1, WP_069850229.1, WP_069854171.1, WP_069849660.1